L-leucine biosynthesis in Mollisia scopiformis

Class: Amino-acid biosynthesis. Proteins placed by automatic annotation (unreviewed entries).

Sub-pathway: L-leucine from 3-methyl-2-oxobutanoate
Step 2 of 4: 3-isopropylmalate dehydratase (EC 4.2.1.33). Genes: LY89DRAFT_689522 (A0A132BDA0)
  (2R,3S)-3-isopropylmalate = (2S)-2-isopropylmalate [RHEA:32287]
Step 3 of 4: 3-isopropylmalate dehydrogenase (EC 1.1.1.85). Genes: LY89DRAFT_638790 (A0A194XLL1)
  (2R,3S)-3-isopropylmalate + NAD(+) = 4-methyl-2-oxopentanoate + CO2 + NADH [RHEA:32271]
